FAD biosynthesis in Raphidocelis subcapitata

Class: Cofactor biosynthesis. Proteins placed by automatic annotation (unreviewed entries).

Other members. Genes: Rsub_09729 (A0A2V0PCU4)
